EMBL GEMs Streptomyces griseoaurantiacus M045: Aromatic Compounds Degradation, Toluene Pathway
Organism: Streptomyces griseoaurantiacus M045
5 reactions and 3 genes.
The model file names no subsystems; reactions are grouped by the subsystem or pathway that their identifiers have in BiGG, VMH, KEGG or MetaCyc, so a group may be only a fragment of its pathway.

- O2 + Catechol -> 2-Hydroxymuconate semialdehyde in the cytosol. Catechol 2 3 dioxygenase (EC 1.13.11.2), no gene assigned.
- H2O + Nicotinamide adenine dinucleotide + 2-Hydroxymuconate semialdehyde -> 3 H+ + Nicotinamide adenine dinucleotide - reduced + 2-Hydroxymuconate in the cytosol. 2 Hydroxymuconate semialdehyde (EC 1.2.1.85), encoded by WP_040896706.1.
- 2-Hydroxymuconate <-> 4-oxalocrotonate in the cytosol. 4 oxalocrotonate tautomerase (EC 5.3.2.6), no gene assigned.
- H+ + 4-oxalocrotonate -> CO2 + 2-Oxopent-4-enoate in the cytosol. 4 oxalocrotonate decarboxylase, encoded by WP_040893945.1.
- H2O + 2-Hydroxymuconate semialdehyde -> Formate + 2 H+ + 2-Oxopent-4-enoate in the cytosol. 2 hydroxymuconic semi aldehyde (EC 3.7.1.9), encoded by WP_006137968.1.